Protein neddylation in Spraguea lophii 42_110

Class: Protein modification. Proteins placed by automatic annotation (unreviewed entries).

Other members. Genes: SLOPH_2282 (S7W5N4)
